Organism: Amaranthus hypochondriacus
Source: AhypochondriacusCyc enzyme list, placed on PMN pathways by enzyme name (computationally predicted pathway/genome database)

Steps:
1. L-phenylalanine => trans-cinnamate + ammonium (EC 4.3.1.25, 4.3.1.24)
   enzyme: phenylalanine ammonia-lyase, encoded by AH012767, AH022004
2. H+ + trans-cinnamate + dioxygen + NADPH => H2O + NADP+ + 4-coumarate (EC 1.14.13.11)
   enzyme: cinnamate 4-hydroxylase, encoded by AH013229, AH013228, AH022425, AH022428, AH017015
3. 4-coumarate => (E)-2,4-dihydroxycinnamate (EC 1)
   no enzyme is linked to this step in the database
4. (E)-2,4-dihydroxycinnamate => (Z)-2,4-dihydroxycinnamate (EC 5.2)
   no enzyme is linked to this step in the database
5. (Z)-2,4-dihydroxycinnamate => umbelliferone
   no enzyme is linked to this step in the database
6. umbelliferone => esculetin
   no enzyme is linked to this step in the database
7. S-adenosyl-L-methionine + esculetin => scopoletin + S-adenosyl-L-homocysteine + H+ (EC 2.1.1)
   no enzyme is linked to this step in the database
8. H+ + 4-coumarate + NADPH + dioxygen => trans-caffeate + H2O + NADP+ (EC 1.14.14.96)
   no enzyme is linked to this step in the database
   follows step 2
9. S-adenosyl-L-methionine + trans-caffeate => H+ + ferulate + S-adenosyl-L-homocysteine (EC 2.1.1.68)
   enzyme: caffeate O-methyltransferase, encoded by AH020974, AH014247, AH011882, AH012397, AH011881, AH009479, AH009480, AH019727, AH019732, AH019561, AH019731
10. ferulate + 2-oxoglutarate + dioxygen => (E)-6'-hydroxyferulate + succinate + CO2
   no enzyme is linked to this step in the database
11. (E)-6'-hydroxyferulate => (Z)-6'-hydroxyferulate (EC 5.2)
   no enzyme is linked to this step in the database
12. (Z)-6'-hydroxyferulate => scopoletin
   no enzyme is linked to this step in the database
13. UDP-α-D-glucose + scopoletin => H+ + scopolin + UDP (EC 2.4.1.128)
   no enzyme is linked to this step in the database
   follows step 7
14. esculetin + D-glucopyranose <=> esculin + H2O (EC 2.4.1)
   no enzyme is linked to this step in the database
   follows step 6

Genes (18): AH012767, AH022004, AH013229, AH013228, AH022425, AH022428, AH017015, AH020974, AH014247, AH011882, AH012397, AH011881, AH009479, AH009480, AH019727, AH019732, AH019561, AH019731

This is the pathway superpathway of scopolin and esculin biosynthesis

Identifier: PWY-7186
Synonyms: post-harvest physiological deterioration hydroxycoumarin and hydrocycoumarin glucoside biosynthesis; PPD hydroxycoumarin and hydrocycoumarin glucoside biosynthesis
Pathway class: Coumarins Biosynthesis
Sub-pathways: phenylpropanoid biosynthesis, initial reactions

Summary (from the reference record of this pathway):
General Background In cassava, rapid post-harvest physiological deterioration (PPD) causes significant losses for farmers each year. Cassava is an important staple food crop in developing countries and serves as the second highest source of calories in sub-Saharan Africa. Unfortunately, around a quarter of the annual cassava crop can be lost due to PPD in Africa [PMID 21526968]. Therefore, efforts are underway to characterize the biochemical pathways that contribute to PPD. The formation of scopolin,scopoletin, esculin, and esculetin begins in cassava plants shortly after they are cut and there is strong evidence that scopoletin contributes to the deterioration of cassava tubers. Scopoletin (7-hydroxy-6-methoxy coumarin) is a hydroxycoumarin. It is found in a number of plant species including Arabidopsis, cassava, sweet potato, sunflower, cotton and tobacco [PMID 19004461, 18547395]. Scopoletin is thought to be involved in plant defense responses. In tobacco, accumulation of scopoletin was shown to strongly correlate with tobacco mosaic virus-induced localized acquired resistance [PMID 12060240]. Scopoletin appears to have many pharmacological effects as well, such as antidepressant [PMID 20599906], anti-arthritic [PMID 21078410],and anti-gastro-esophageal inflammatory [PMID 21163341]. It may also help to ameliorate insulin resistance [PMID 20886413] treat of hypertriglyceridemia [PMID 17786283]. In addition, it was also shown to have antitermite activity [PMID 20563628]. About This Pathway Despite the importance of this pathway for plant and human health, many details on the reactions and enzymes involved in scopolin and scopoletin biosynythesis remain unclear, and may differ between different species. The first reaction, presumably catalyzed by a phenylalanine ammonia lyase in cassava, is likely found in all species. However, the downstream reactions including hydroxylations, isomerizations, etc., are generally less-well characterized and likely less conserved. For instance, genetic and biochemical evidence in Arabidopsis support the conclusion that in this species scopoletin is derived from feruloyl-CoA, not ferulate [PMID 18547395], as shown in the scopoletin biosynthesis parthway. However, experiments carried out using isotopically labeled substrates did not reveal a CoA dependence for scopolin biosynthesis in cassava as depicted in this pathway [PMID 19004461]. At least three different biosynthetic routes for scopolin have been suggested [PMID 19004461] however, isotopic feeding experiments reveal that the dominant pathway for scopolin biosynthesis proceeds through ferulate. In contrast, esculetin and esculin are primarily made via 2'4'-dihydroxycinnamate. Only a small amount of esculetin is methylated to form scopoletin in Manihot esculenta [PMID 19004461].
